# Potri.002G119300 targets

Organism: Populus trichocarpa
Source: PlantRegMap
Method: promoter motif matches that lie in conserved elements or pass the FunTFBS conservation filter

Targets with a functional binding site (FunTFBS) (19):
Potri.016G068100, Potri.T054900, Potri.001G083500, Potri.002G254200, Potri.003G044600, Potri.005G083100, Potri.003G081000, Potri.003G161300, Potri.009G032800, Potri.010G031000, Potri.T054700, Potri.003G157500, Potri.001G156200, Potri.007G125900, Potri.001G022700, Potri.008G124300, Potri.008G119600, Potri.010G159500, Potri.006G144900

Targets with a motif in a conserved element (207):
Potri.001G018400, Potri.001G037100, Potri.001G045400, Potri.001G060800, Potri.001G066800, Potri.001G089600, Potri.001G115800, Potri.001G125800, Potri.001G135300, Potri.001G151100, Potri.001G153400, Potri.001G174900, Potri.001G202500, Potri.001G202700, Potri.001G202800, Potri.001G203500, Potri.001G203800, Potri.001G203900, Potri.001G295600, Potri.001G351300, Potri.001G372500, Potri.001G384600, Potri.001G430600, Potri.001G435900, Potri.002G013700,
Potri.002G084700, Potri.002G087200, Potri.002G120500, Potri.002G122600, Potri.002G181600, Potri.002G197100, Potri.002G209800, Potri.002G231400, Potri.003G074100, Potri.003G075400, Potri.003G075500, Potri.003G101500, Potri.003G116500, Potri.003G166800, Potri.003G196100, Potri.003G200000, Potri.003G221900, Potri.004G013300, Potri.004G043500, Potri.004G069100, Potri.004G107200, Potri.004G107400, Potri.004G110200, Potri.004G120700, Potri.004G132200,
Potri.004G135500, Potri.004G158400, Potri.004G170800, Potri.004G199100, Potri.004G202000, Potri.004G212500, Potri.004G233600, Potri.005G006300, Potri.005G023600, Potri.005G039500, Potri.005G057400, Potri.005G061100, Potri.005G082700, Potri.005G102400, Potri.005G119100, Potri.005G148400, Potri.005G157000, Potri.005G165400, Potri.005G209000, Potri.005G213000, Potri.005G233600, Potri.005G247700, Potri.006G046600, Potri.006G053600, Potri.006G083200,
Potri.006G091700, Potri.006G097900, Potri.006G126200, Potri.006G127700, Potri.006G175400, Potri.006G221100, Potri.006G230700, Potri.006G240500, Potri.006G252600, Potri.007G006400, Potri.007G011000, Potri.007G024100, Potri.007G058900, Potri.007G077500, Potri.007G089200, Potri.007G100200, Potri.007G102000, Potri.007G127100, Potri.007G136900, Potri.008G002400, Potri.008G024400, Potri.008G040500, Potri.008G053600, Potri.008G063800, Potri.008G066900,
Potri.008G068400, Potri.008G073800, Potri.008G090500, Potri.008G108200, Potri.008G113500, Potri.008G128300, Potri.008G148400, Potri.008G151300, Potri.008G152100, Potri.008G158100, Potri.008G202800, Potri.009G029100, Potri.009G031000, Potri.009G032200, Potri.009G164400, Potri.010G031100, Potri.010G042400, Potri.010G071000, Potri.010G122800, Potri.010G130000, Potri.010G134500, Potri.010G136100, Potri.010G157700, Potri.010G158900, Potri.010G167900,
Potri.010G181600, Potri.010G214400, Potri.010G214900, Potri.010G219000, Potri.010G219100, Potri.010G229400, Potri.010G241900, Potri.011G011100, Potri.011G027000, Potri.011G041100, Potri.011G043300, Potri.011G053900, Potri.011G074900, Potri.011G075000, Potri.011G118100, Potri.011G146600, Potri.011G157700, Potri.011G167600, Potri.012G005200, Potri.012G086500, Potri.012G104700, Potri.012G139100, Potri.013G034300, Potri.013G040100, Potri.013G067200,
Potri.013G067900, Potri.013G095300, Potri.013G104900, Potri.013G110100, Potri.013G124000, Potri.013G139200, Potri.013G139800, Potri.013G140800, Potri.013G141200, Potri.013G154100, Potri.013G158800, Potri.014G031400, Potri.014G041900, Potri.014G047900, Potri.014G056900, Potri.014G058300, Potri.014G137800, Potri.014G163400, Potri.015G053000, Potri.015G056400, Potri.015G090000, Potri.016G006400, Potri.016G045100, Potri.016G053200, Potri.016G058400,
Potri.016G122300, Potri.017G017100, Potri.017G030100, Potri.017G051400, Potri.017G061200, Potri.017G062000, Potri.017G087800, Potri.017G145400, Potri.017G151100, Potri.017G153000, Potri.018G000900, Potri.018G004800, Potri.018G036800, Potri.018G042000, Potri.018G048700, Potri.018G076900, Potri.018G082900, Potri.018G097000, Potri.018G119100, Potri.018G122200, Potri.018G145800, Potri.019G040700, Potri.019G056200, Potri.019G077800, Potri.019G096100,
Potri.019G098000, Potri.019G112900, Potri.019G114900, Potri.T005900, Potri.T101300, Potri.T103300, Potri.T103400
